Pathway: Metabolism of xenobiotics by cytochrome P450 - Ostrinia nubilalis (European corn borer)
KEGG pathway onu00980
Organism: Ostrinia nubilalis (European corn borer) (Eukaryotes > Animals > Insects > Lepidoptera)
Projected from a reference pathway through KEGG orthologs, so not all of it need apply to this organism.
Class: Metabolism > Xenobiotics biodegradation and metabolism

Reactions
(1R,2S)-Naphthalene 1,2-oxide => (1R)-Hydroxy-(2R)-glutathionyl-1,2-dihydronaphthalene. (1R,2S)-Naphthalene 1,2-oxide + Glutathione <=> (1R)-Hydroxy-(2R)-glutathionyl-1,2-dihydronaphthalene (R07002, EC 2.5.1.18). Catalysed by glutathione S-transferase: 135072041, GSTt1 (135075299), 135075899, GSTd3 (135076774), GSTd2 (135076775), GSTd1 (135076854), gfzf (135076969), 135077622, GSTe6 (135079279), 135079615, 135079800, 135079859, 135081618, 135081619, 135081891, GSTe2 (135083688), GSTo3 (135086028), 135088601, 135088602, 135088603; prostaglandin-H2 D-isomerase / glutathione transferase: 135076475, 135076656, 135076805, 135076806, GstS1 (135079018), 135079019.
1,2-Dihydronaphthalene-1,2-diol => Naphthalene-1,2-diol. 1,2-Dihydronaphthalene-1,2-diol + NADP+ <=> Naphthalene-1,2-diol + NADPH + H+ (R07015, EC 1.3.1.20). Catalysed by dihydrodiol dehydrogenase / D-xylose 1-dehydrogenase (NADP): 135071460, 135073052, 135073826.
(1S,2R)-Naphthalene 1,2-oxide => (1R)-Glutathionyl-(2R)-hydroxy-1,2-dihydronaphthalene. (1S,2R)-Naphthalene 1,2-oxide + Glutathione <=> (1R)-Glutathionyl-(2R)-hydroxy-1,2-dihydronaphthalene (R07003, EC 2.5.1.18). Catalysed by glutathione S-transferase: 135072041, GSTt1, 135075899, GSTd3, GSTd2, GSTd1, gfzf, 135077622, GSTe6, 135079615, 135079800, 135079859, 135081618, 135081619, 135081891, GSTe2, GSTo3, 135088601, 135088602, 135088603; prostaglandin-H2 D-isomerase / glutathione transferase: 135076475, 135076656, 135076805, 135076806, GstS1, 135079019.
(1S,2R)-Naphthalene 1,2-oxide => (1S)-Hydroxy-(2S)-glutathionyl-1,2-dihydronaphthalene. (1S,2R)-Naphthalene 1,2-oxide + Glutathione <=> (1S)-Hydroxy-(2S)-glutathionyl-1,2-dihydronaphthalene (R07004, EC 2.5.1.18). Catalysed by glutathione S-transferase: 135072041, GSTt1, 135075899, GSTd3, GSTd2, GSTd1, gfzf, 135077622, GSTe6, 135079615, 135079800, 135079859, 135081618, 135081619, 135081891, GSTe2, GSTo3, 135088601, 135088602, 135088603; prostaglandin-H2 D-isomerase / glutathione transferase: 135076475, 135076656, 135076805, 135076806, GstS1, 135079019.
1-Nitronaphthalene-7,8-oxide => 1-Nitro-7-hydroxy-8-glutathionyl-7,8-dihydronaphthalene. 1-Nitronaphthalene-7,8-oxide + Glutathione <=> 1-Nitro-7-hydroxy-8-glutathionyl-7,8-dihydronaphthalene (R07023, EC 2.5.1.18). Catalysed by glutathione S-transferase: 135072041, GSTt1, 135075899, GSTd3, GSTd2, GSTd1, gfzf, 135077622, GSTe6, 135079615, 135079800, 135079859, 135081618, 135081619, 135081891, GSTe2, GSTo3, 135088601, 135088602, 135088603; prostaglandin-H2 D-isomerase / glutathione transferase: 135076475, 135076656, 135076805, 135076806, GstS1, 135079019.
1-Nitronaphthalene-7,8-oxide => 1-Nitro-7-glutathionyl-8-hydroxy-7,8-dihydronaphthalene. 1-Nitronaphthalene-7,8-oxide + Glutathione <=> 1-Nitro-7-glutathionyl-8-hydroxy-7,8-dihydronaphthalene (R07024, EC 2.5.1.18). Catalysed by glutathione S-transferase: 135072041, GSTt1, 135075899, GSTd3, GSTd2, GSTd1, gfzf, 135077622, GSTe6, 135079615, 135079800, 135079859, 135081618, 135081619, 135081891, GSTe2, GSTo3, 135088601, 135088602, 135088603; prostaglandin-H2 D-isomerase / glutathione transferase: 135076475, 135076656, 135076805, 135076806, GstS1, 135079019.
1-Nitronaphthalene-5,6-oxide => 1-Nitro-5-hydroxy-6-glutathionyl-5,6-dihydronaphthalene. 1-Nitronaphthalene-5,6-oxide + Glutathione <=> 1-Nitro-5-hydroxy-6-glutathionyl-5,6-dihydronaphthalene (R07025, EC 2.5.1.18). Catalysed by glutathione S-transferase: 135072041, GSTt1, 135075899, GSTd3, GSTd2, GSTd1, gfzf, 135077622, GSTe6, 135079615, 135079800, 135079859, 135081618, 135081619, 135081891, GSTe2, GSTo3, 135088601, 135088602, 135088603; prostaglandin-H2 D-isomerase / glutathione transferase: 135076475, 135076656, 135076805, 135076806, GstS1, 135079019.
1-Nitronaphthalene-5,6-oxide => 1-Nitro-5-glutathionyl-6-hydroxy-5,6-dihydronaphthalene. 1-Nitronaphthalene-5,6-oxide + Glutathione <=> 1-Nitro-5-glutathionyl-6-hydroxy-5,6-dihydronaphthalene (R07026, EC 2.5.1.18). Catalysed by glutathione S-transferase: 135072041, GSTt1, 135075899, GSTd3, GSTd2, GSTd1, gfzf, 135077622, GSTe6, 135079615, 135079800, 135079859, 135081618, 135081619, 135081891, GSTe2, GSTo3, 135088601, 135088602, 135088603; prostaglandin-H2 D-isomerase / glutathione transferase: 135076475, 135076656, 135076805, 135076806, GstS1, 135079019.
Bromobenzene-3,4-oxide => 3,4-Dihydro-3-hydroxy-4-S-glutathionyl bromobenzene. Bromobenzene-3,4-oxide + Glutathione <=> 3,4-Dihydro-3-hydroxy-4-S-glutathionyl bromobenzene (R07069, EC 2.5.1.18). Catalysed by glutathione S-transferase: 135072041, GSTt1, 135075899, GSTd3, GSTd2, GSTd1, gfzf, 135077622, GSTe6, 135079615, 135079800, 135079859, 135081618, 135081619, 135081891, GSTe2, GSTo3, 135088601, 135088602, 135088603; prostaglandin-H2 D-isomerase / glutathione transferase: 135076475, 135076656, 135076805, 135076806, GstS1, 135079019.
Bromobenzene-2,3-oxide => 2,3-Dihydro-2-S-glutathionyl-3-hydroxy bromobenzene. Bromobenzene-2,3-oxide + Glutathione <=> 2,3-Dihydro-2-S-glutathionyl-3-hydroxy bromobenzene (R07070, EC 2.5.1.18). Catalysed by glutathione S-transferase: 135072041, GSTt1, 135075899, GSTd3, GSTd2, GSTd1, gfzf, 135077622, GSTe6, 135079615, 135079800, 135079859, 135081618, 135081619, 135081891, GSTe2, GSTo3, 135088601, 135088602, 135088603; prostaglandin-H2 D-isomerase / glutathione transferase: 135076475, 135076656, 135076805, 135076806, GstS1, 135079019.
Benzo[a]pyrene-7,8-dihydrodiol => 7,8-Dihydro-7-hydroxy-8-S-glutathionyl-benzo[a]pyrene. Benzo[a]pyrene-7,8-dihydrodiol + Glutathione <=> 7,8-Dihydro-7-hydroxy-8-S-glutathionyl-benzo[a]pyrene + H2O (R07084, EC 2.5.1.18). Catalysed by glutathione S-transferase: 135072041, GSTt1, 135075899, GSTd3, GSTd2, GSTd1, gfzf, 135077622, GSTe6, 135079615, 135079800, 135079859, 135081618, 135081619, 135081891, GSTe2, GSTo3, 135088601, 135088602, 135088603; prostaglandin-H2 D-isomerase / glutathione transferase: 135076475, 135076656, 135076805, 135076806, GstS1, 135079019.
Benzo[a]pyrene-4,5-oxide => 4,5-Dihydro-4-hydroxy-5-S-glutathionyl-benzo[a]pyrene. Benzo[a]pyrene-4,5-oxide + Glutathione <=> 4,5-Dihydro-4-hydroxy-5-S-glutathionyl-benzo[a]pyrene (R07083, EC 2.5.1.18). Catalysed by glutathione S-transferase: 135072041, GSTt1, 135075899, GSTd3, GSTd2, GSTd1, gfzf, 135077622, GSTe6, 135079615, 135079800, 135079859, 135081618, 135081619, 135081891, GSTe2, GSTo3, 135088601, 135088602, 135088603; prostaglandin-H2 D-isomerase / glutathione transferase: 135076475, 135076656, 135076805, 135076806, GstS1, 135079019.
2,2-Dichloroacetaldehyde => S-(2,2-Dichloro-1-hydroxy)ethyl glutathione. 2,2-Dichloroacetaldehyde + Glutathione <=> S-(2,2-Dichloro-1-hydroxy)ethyl glutathione (R07091, EC 2.5.1.18). Catalysed by glutathione S-transferase: 135072041, GSTt1, 135075899, GSTd3, GSTd2, GSTd1, gfzf, 135077622, GSTe6, 135079615, 135079800, 135079859, 135081618, 135081619, 135081891, GSTe2, GSTo3, 135088601, 135088602, 135088603; prostaglandin-H2 D-isomerase / glutathione transferase: 135076475, 135076656, 135076805, 135076806, GstS1, 135079019.
1,1-Dichloroethylene epoxide => 2-(S-Glutathionyl)acetyl chloride. 1,1-Dichloroethylene epoxide + Glutathione <=> 2-(S-Glutathionyl)acetyl chloride + Hydrochloric acid (R07092, EC 2.5.1.18). Catalysed by glutathione S-transferase: 135072041, GSTt1, 135075899, GSTd3, GSTd2, GSTd1, gfzf, 135077622, GSTe6, 135079615, 135079800, 135079859, 135081618, 135081619, 135081891, GSTe2, GSTo3, 135088601, 135088602, 135088603; prostaglandin-H2 D-isomerase / glutathione transferase: 135076475, 135076656, 135076805, 135076806, GstS1, 135079019.
2-(S-Glutathionyl)acetyl chloride => 2-(S-Glutathionyl)acetyl glutathione. 2-(S-Glutathionyl)acetyl chloride + Glutathione <=> 2-(S-Glutathionyl)acetyl glutathione + Hydrochloric acid (R07094, EC 2.5.1.18). Catalysed by glutathione S-transferase: 135072041, GSTt1, 135075899, GSTd3, GSTd2, GSTd1, gfzf, 135077622, GSTe6, 135079615, 135079800, 135079859, 135081618, 135081619, 135081891, GSTe2, GSTo3, 135088601, 135088602, 135088603; prostaglandin-H2 D-isomerase / glutathione transferase: 135076475, 135076656, 135076805, 135076806, GstS1, 135079019.
Chloroacetyl chloride => S-(2-Chloroacetyl)glutathione. Chloroacetyl chloride + Glutathione <=> S-(2-Chloroacetyl)glutathione + Hydrochloric acid (R07093, EC 2.5.1.18). Catalysed by glutathione S-transferase: 135072041, GSTt1, 135075899, GSTd3, GSTd2, GSTd1, gfzf, 135077622, GSTe6, 135079615, 135079800, 135079859, 135081618, 135081619, 135081891, GSTe2, GSTo3, 135088601, 135088602, 135088603; prostaglandin-H2 D-isomerase / glutathione transferase: 135076475, 135076656, 135076805, 135076806, GstS1, 135079019.
Chloral hydrate => Trichloroethanol. Chloral hydrate + NADH + H+ <=> Trichloroethanol + NAD+ + H2O (R07105, EC 1.1.1.1). Catalysed by S-(hydroxymethyl)glutathione dehydrogenase / alcohol dehydrogenase: Fdh (135077237).
Trichloroethanol <=> Trichloroethanol glucuronide. Trichloroethanol + UDP-glucuronate <=> Trichloroethanol glucuronide + UDP (R07106, EC 2.4.1.17). Catalysed by glucuronosyltransferase: 135071709, 135072385, UGT46A2 (135072703), UGT39B1 (135075093), 135075560, 135078058, UGT44A1 (135078067), UGT42A1 (135078069), 135078309, Ugt2 (135080626), UGT47A1 (135080661), 135081610, 135081623, 135081633, 135081634, 135081635, 135081894, 135083206, 135083260, 135083268, 135083269, 135083270, 135083282, 135083299, 135083300, 135083403, 135083420, 135083463, 135083475, 135086087.
Trichloroethene => S-(1,2-Dichlorovinyl)glutathione. Trichloroethene + Glutathione <=> S-(1,2-Dichlorovinyl)glutathione + Hydrochloric acid (R07100, EC 2.5.1.18). Catalysed by glutathione S-transferase: 135072041, GSTt1, 135075899, GSTd3, GSTd2, GSTd1, gfzf, 135077622, GSTe6, 135079615, 135079800, 135079859, 135081618, 135081619, 135081891, GSTe2, GSTo3, 135088601, 135088602, 135088603; prostaglandin-H2 D-isomerase / glutathione transferase: 135076475, 135076656, 135076805, 135076806, GstS1, 135079019.
2-Bromoacetaldehyde => S-(Formylmethyl)glutathione. 2-Bromoacetaldehyde + Glutathione <=> S-(Formylmethyl)glutathione + Hydrobromic acid (R07116, EC 2.5.1.18). Catalysed by glutathione S-transferase: 135072041, GSTt1, 135075899, GSTd3, GSTd2, GSTd1, gfzf, 135077622, GSTe6, 135079615, 135079800, 135079859, 135081618, 135081619, 135081891, GSTe2, GSTo3, 135088601, 135088602, 135088603; prostaglandin-H2 D-isomerase / glutathione transferase: 135076475, 135076656, 135076805, 135076806, GstS1, 135079019.
1,2-Dibromoethane => Glutathione episulfonium ion. 1,2-Dibromoethane + Glutathione + H+ <=> Glutathione episulfonium ion + 2 Hydrobromic acid (R07113, EC 2.5.1.18). Catalysed by glutathione S-transferase: 135072041, GSTt1, 135075899, GSTd3, GSTd2, GSTd1, gfzf, 135077622, GSTe6, 135079615, 135079800, 135079859, 135081618, 135081619, 135081891, GSTe2, GSTo3, 135088601, 135088602, 135088603; prostaglandin-H2 D-isomerase / glutathione transferase: 135076475, 135076656, 135076805, 135076806, GstS1, 135079019.
Aflatoxin B1-exo-8,9-epoxide => Aflatoxin B1exo-8,9-epoxide-GSH. Aflatoxin B1-exo-8,9-epoxide + Glutathione <=> Aflatoxin B1exo-8,9-epoxide-GSH (R09409, EC 2.5.1.18). Catalysed by glutathione S-transferase: 135072041, GSTt1, 135075899, GSTd3, GSTd2, GSTd1, gfzf, 135077622, GSTe6, 135079615, 135079800, 135079859, 135081618, 135081619, 135081891, GSTe2, GSTo3, 135088601, 135088602, 135088603; prostaglandin-H2 D-isomerase / glutathione transferase: 135076475, 135076656, 135076805, 135076806, GstS1, 135079019.
4-(N-Nitrosomethylamino)-1-(3-pyridyl)-1-butanone => 4-(Methylnitrosamino)-1-(3-pyridyl)-1-butanol. 4-(N-Nitrosomethylamino)-1-(3-pyridyl)-1-butanone + NADPH + H+ <=> 4-(Methylnitrosamino)-1-(3-pyridyl)-1-butanol + NADP+ (R09420, EC 1.1.1.184). Catalysed by carbonyl reductase 1: 135083074, 135084196, 135084241, 135088394.
Links 4-(Methylnitrosamino)-1-(3-pyridyl)-1-butanol and 4-(Methylnitrosamino)-1-(3-pyridyl)-1-butanol glucuronide. 4-(Methylnitrosamino)-1-(3-pyridyl)-1-butanol + UDP-glucuronate <=> 4-(Methylnitrosamino)-1-(3-pyridyl)-1-butanol glucuronide + UDP (R09426, EC 2.4.1.17). Catalysed by glucuronosyltransferase: 135071709, 135072385, UGT46A2, UGT39B1, 135075560, 135078058, UGT44A1, UGT42A1, 135078309, Ugt2, UGT47A1, 135081610, 135081623, 135081633, 135081634, 135081635, 135081894, 135083206, 135083260, 135083268, 135083269, 135083270, 135083282, 135083299, 135083300, 135083403, 135083420, 135083463, 135083475, 135086087.
Links 4-(Methylnitrosamino)-1-(3-pyridyl)-1-butanol and NNAL-N-glucuronide. 4-(Methylnitrosamino)-1-(3-pyridyl)-1-butanol + UDP-glucuronate <=> NNAL-N-glucuronide + UDP (R09427, EC 2.4.1.17). Catalysed by glucuronosyltransferase: 135071709, 135072385, UGT46A2, UGT39B1, 135075560, 135078058, UGT44A1, UGT42A1, 135078309, Ugt2, UGT47A1, 135081610, 135081623, 135081633, 135081634, 135081635, 135081894, 135083206, 135083260, 135083268, 135083269, 135083270, 135083282, 135083299, 135083300, 135083403, 135083420, 135083463, 135083475, 135086087.
